Valine, leucine and isoleucine biosynthesis - Nitrosopumilus sp. K4
KEGG pathway nip00290
Organism: Nitrosopumilus sp. K4 (Prokaryotes > Archaea > Nitrososphaerota > Nitrosopumilus)
The steps and any description are KEGG's general ones. This genome's genes are matched to them by orthology.
Class: Metabolism > Amino acid metabolism

## Valine/isoleucine biosynthesis, pyruvate => valine / 2-oxobutanoate => isoleucine (module M00019, complete in this genome)
1) Pyruvate => (S)-2-Acetolactate. (S)-2-Acetolactate + CO2 <=> 2 Pyruvate (R00226, EC 2.2.1.6). Catalysed by acetolactate synthase I/II/III large subunit: ilvB (NsoK4_02365), NsoK4_06400; acetolactate synthase I/III small subunit: ilvN (NsoK4_02370).
2) (S)-2-Acetolactate <=> 3-Hydroxy-3-methyl-2-oxobutanoic acid (R05071, EC 1.1.1.86). Catalysed by ketol-acid reductoisomerase: ilvC (NsoK4_02965).
3) 3-Hydroxy-3-methyl-2-oxobutanoic acid <=> (R)-2,3-Dihydroxy-3-methylbutanoate. (R)-2,3-Dihydroxy-3-methylbutanoate + NADP+ <=> 3-Hydroxy-3-methyl-2-oxobutanoic acid + NADPH + H+ (R04440, EC 1.1.1.86). Catalysed by ketol-acid reductoisomerase: ilvC.
  Alternative to steps 2-3: (S)-2-Acetolactate => (R)-2,3-Dihydroxy-3-methylbutanoate. (R)-2,3-Dihydroxy-3-methylbutanoate + NADP+ <=> (S)-2-Acetolactate + NADPH + H+ (R04439, EC 1.1.1.86). Catalysed by ketol-acid reductoisomerase: ilvC.
4) (R)-2,3-Dihydroxy-3-methylbutanoate => 3-Methyl-2-oxobutanoic acid. (R)-2,3-Dihydroxy-3-methylbutanoate <=> 3-Methyl-2-oxobutanoic acid + H2O (R04441, EC 4.2.1.9). Catalysed by dihydroxy-acid dehydratase: ilvD (NsoK4_04425).
5) 3-Methyl-2-oxobutanoic acid => L-Valine. L-Valine + 2-Oxoglutarate <=> 3-Methyl-2-oxobutanoic acid + L-Glutamate (R01214, EC 2.6.1.42). Catalysed by branched-chain amino acid aminotransferase: NsoK4_07615, NsoK4_07970.
6) New starting compound: 2-Oxobutanoate => (S)-2-Aceto-2-hydroxybutanoate. Pyruvate + 2-Oxobutanoate <=> (S)-2-Aceto-2-hydroxybutanoate + CO2 (R08648, EC 2.2.1.6). Catalysed by acetolactate synthase I/II/III large subunit: ilvB, NsoK4_06400; acetolactate synthase I/III small subunit: ilvN.
7) (S)-2-Aceto-2-hydroxybutanoate <=> (R)-3-Hydroxy-3-methyl-2-oxopentanoate (R05069, EC 1.1.1.86). Catalysed by ketol-acid reductoisomerase: ilvC.
8) (R)-3-Hydroxy-3-methyl-2-oxopentanoate <=> (R)-2,3-Dihydroxy-3-methylpentanoate. (R)-2,3-Dihydroxy-3-methylpentanoate + NADP+ <=> (R)-3-Hydroxy-3-methyl-2-oxopentanoate + NADPH + H+ (R05068, EC 1.1.1.86). Catalysed by ketol-acid reductoisomerase: ilvC.
9) (R)-2,3-Dihydroxy-3-methylpentanoate => (S)-3-Methyl-2-oxopentanoic acid. (R)-2,3-Dihydroxy-3-methylpentanoate <=> (S)-3-Methyl-2-oxopentanoic acid + H2O (R05070, EC 4.2.1.9). Catalysed by dihydroxy-acid dehydratase: ilvD.
10) (S)-3-Methyl-2-oxopentanoic acid => L-Isoleucine. L-Isoleucine + 2-Oxoglutarate <=> (S)-3-Methyl-2-oxopentanoic acid + L-Glutamate (R02199, EC 2.6.1.42). Catalysed by branched-chain amino acid aminotransferase: NsoK4_07615, NsoK4_07970.

## Leucine biosynthesis, 2-oxoisovalerate => 2-oxoisocaproate (module M00432, complete in this genome)
1) 3-Methyl-2-oxobutanoic acid + Acetyl-CoA => alpha-Isopropylmalate. alpha-Isopropylmalate + CoA <=> Acetyl-CoA + 3-Methyl-2-oxobutanoic acid + H2O (R01213, EC 2.3.3.13). Catalysed by 2-isopropylmalate synthase: NsoK4_02375.
2) alpha-Isopropylmalate <=> (2R,3S)-3-Isopropylmalate. alpha-Isopropylmalate <=> 2-Isopropylmaleate + H2O (R03968, EC 4.2.1.33). Catalysed by 3-isopropylmalate/(R)-2-methylmalate dehydratase large subunit: leuC (NsoK4_06305), NsoK4_06315; 3-isopropylmalate/(R)-2-methylmalate dehydratase small subunit: leuD (NsoK4_06300), leuD (NsoK4_06310). Then: (2R,3S)-3-Isopropylmalate <=> 2-Isopropylmaleate + H2O (R04001, EC 4.2.1.33). Catalysed by 3-isopropylmalate/(R)-2-methylmalate dehydratase large subunit: leuC, NsoK4_06315; 3-isopropylmalate/(R)-2-methylmalate dehydratase small subunit: leuD.
3) (2R,3S)-3-Isopropylmalate => 4-Methyl-2-oxopentanoate. (2R,3S)-3-Isopropylmalate + NAD+ <=> (2S)-2-Isopropyl-3-oxosuccinate + NADH + H+ (R04426, EC 1.1.1.85). Catalysed by 3-isopropylmalate dehydrogenase: NsoK4_02380. Then: 4-Methyl-2-oxopentanoate + CO2 <=> (2S)-2-Isopropyl-3-oxosuccinate (R01652). Non-enzymatic.

## Isoleucine biosynthesis, pyruvate => 2-oxobutanoate (module M00535, partly present)
1) Pyruvate => (R)-2-Methylmalate. Reaction R07399. No gene is listed for this step.
2) (R)-2-Methylmalate => 2-Methylmaleate. (R)-2-Methylmalate <=> 2-Methylmaleate + H2O (R03896, EC 4.2.1.35). Catalysed by 3-isopropylmalate/(R)-2-methylmalate dehydratase large subunit: leuC, NsoK4_06315; 3-isopropylmalate/(R)-2-methylmalate dehydratase small subunit: leuD.
3) 2-Methylmaleate => D-erythro-3-Methylmalate. 2-Methylmaleate + H2O <=> D-erythro-3-Methylmalate (R03898, EC 4.2.1.35). Catalysed by 3-isopropylmalate/(R)-2-methylmalate dehydratase large subunit: leuC, NsoK4_06315; 3-isopropylmalate/(R)-2-methylmalate dehydratase small subunit: leuD.
4) D-erythro-3-Methylmalate => 2-Oxobutanoate. 2-Oxobutanoate + CO2 + NADH + H+ <=> D-erythro-3-Methylmalate + NAD+ (R00994, EC 1.1.1.85). Catalysed by 3-isopropylmalate dehydrogenase: NsoK4_02380.

## Further reactions
  L-Threonine => 2-Oxobutanoate. L-Threonine <=> 2-Oxobutanoate + Ammonia (R00996, EC 4.3.1.19). Catalysed by threonine dehydratase: NsoK4_04105.
  3-Methyl-2-oxobutanoic acid <=> L-Valine. L-Valine + Pyruvate <=> 3-Methyl-2-oxobutanoic acid + L-Alanine (R01215, EC 2.6.1.66). Catalysed by alanine-synthesizing transaminase: NsoK4_08055.
  L-Leucine <=> 4-Methyl-2-oxopentanoate. L-Leucine + 2-Oxoglutarate <=> 4-Methyl-2-oxopentanoate + L-Glutamate (R01090, EC 2.6.1.42). Catalysed by branched-chain amino acid aminotransferase: NsoK4_07615, NsoK4_07970.

## Modules complete in this genome
  Valine/isoleucine biosynthesis, pyruvate => valine / 2-oxobutanoate => isoleucine (M00019)
  Isoleucine biosynthesis, threonine => 2-oxobutanoate => isoleucine (M00570)
  Leucine biosynthesis, 2-oxoisovalerate => 2-oxoisocaproate (M00432)
